MapMan bin: Nutrient uptake > nitrogen assimilation > ammonium assimilation > glutamine synthetase activities > plastidial glutamine synthetase (GLN2)
Species: Spirodela polyrhiza
Database: MapMan bin assignment (PLAZA 5.0)
Identifier: 25.1.4.1.2
Parent bin: Nutrient uptake > nitrogen assimilation > ammonium assimilation > glutamine synthetase activities

Genes assigned to this bin (1):
- Spipo3G0057500
